# Protein modification > phosphorylation > CMGC protein kinase superfamily > CDK protein kinase families > protein kinase (CDKF/CDK20)

Organism: Saccharum spontaneum
Source: MapMan bin assignment (PLAZA 5.0)

Genes assigned to this bin (4):
Sspon.08G0008450-2B, Sspon.08G0008450-1A, Sspon.08G0008450-1P, Sspon.08G0008450-3C

Identifier: 18.4.3.1.6
Parent bin: Protein modification > phosphorylation > CMGC protein kinase superfamily > CDK protein kinase families
